ATP1A3
Organism: Pan troglodytes

Ligands in cell-cell communication lists:
- AGRN: listed by ConnectomeDB2025; inferred from the human pair; PMID 16630822